Clusters of the STRING functional association network
Organism: Oryza punctata
Each line gives the genes, then the name.

A0A0E0JU48, A0A0E0JYC8, A0A0E0K979, A0A0E0KIQ3, A0A0E0KNA6, A0A0E0KQN7, A0A0E0KX97, A0A0E0L065, A0A0E0L0F6, A0A0E0L3P6, A0A0E0M405, A0A0E0MCV5, A0A0E0MEV0, A0A0E0MI53, A0A0E0MIK4, A0A0E0MK88, A0A0E0MKX7 -> tRNA 5-leader removal, and RNase P subunit p30
A0A0E0JU48, A0A0E0JYC8, A0A0E0KIQ3, A0A0E0KQN7, A0A0E0KX97, A0A0E0L0F6, A0A0E0L3P6, A0A0E0MCV5, A0A0E0MI53, A0A0E0MIK4, A0A0E0MK88 -> tRNA 5-leader removal, and RNase P subunit p30
A0A0E0KQN7, A0A0E0L3P6, A0A0E0MCV5, A0A0E0MI53, A0A0E0MIK4, A0A0E0MK88 -> RNase P subunit p30, and Ribonuclease P complex
A0A0E0JUU9, A0A0E0KAV7, A0A0E0KLC7, A0A0E0LG61, A0A0E0MBK0 -> Multi antimicrobial extrusion protein DinF-like, and Multidrug and toxic compound extrusion family, eukaryotic
A0A0E0JJB1, A0A0E0JMJ2, A0A0E0JP44, A0A0E0K3J9, A0A0E0K711, A0A0E0L5G7, A0A0E0LBV6, A0A0E0LCM5, A0A0E0LXM3, A0A0E0M3K5, A0A0E0M6Q2, A0A0E0M6Q5, A0A0E0M9X9, A0A0E0MBZ1, A0A0E0MBZ2, A0A0E0MBZ3, A0A0E0MJ46, A0A0E0MJ54 -> Xenobiotic export from cell
A0A0E0JJB1, A0A0E0JMJ2, A0A0E0JP44, A0A0E0K3J9, A0A0E0L5G7, A0A0E0LBV6, A0A0E0LXM3, A0A0E0M3K5, A0A0E0M6Q5, A0A0E0MBZ2, A0A0E0MBZ3 -> Xenobiotic export from cell
A0A0E0JJB1, A0A0E0JP44, A0A0E0K3J9, A0A0E0L5G7, A0A0E0LXM3, A0A0E0MBZ2 -> Xenobiotic export from cell
A0A0E0K711, A0A0E0LCM5, A0A0E0M6Q2, A0A0E0M9X9, A0A0E0MBZ1, A0A0E0MJ46 -> MatE
A0A0E0JFV6, A0A0E0JSI4, A0A0E0KZV3, A0A0E0L6C3, A0A0E0LIL7, A0A0E0M0A3 -> Mixed, incl. Amino acid/polyamine transporter 2, and Proline-rich receptor-like protein kinase PERK1-13-like
A0A0E0JTN1, A0A0E0JU26, A0A0E0K9J9, A0A0E0K9K0, A0A0E0KYG6, A0A0E0KYJ2, A0A0E0LF77, A0A0E0M5J2, A0A0E0MFT6, A0A0E0MH34, A0A0E0MLD7 -> Mixed, incl. Alanine racemase, N-terminal, and CCB3/YggT
A0A0E0JTN1, A0A0E0JU26, A0A0E0K9J9, A0A0E0K9K0, A0A0E0KYJ2 -> Alanine racemase, N-terminal, and CCB3/YggT
A0A0E0JKL1, A0A0E0JVW2, A0A0E0JVW8, A0A0E0JVX3, A0A0E0M6J5, A0A0E0M6Q1 -> Mixed, incl. Domain of unknown function DUF4094, and PIR2-like, helical domain
A0A0E0JPN5, A0A0E0JUJ1, A0A0E0JUU0, A0A0E0JVI4, A0A0E0JYE8, A0A0E0K3D4, A0A0E0K6N1, A0A0E0KIF7, A0A0E0KIP7, A0A0E0KQF9, A0A0E0KRJ5, A0A0E0KRZ2, A0A0E0LIY5, A0A0E0LJW3, A0A0E0LWX1, A0A0E0LXW6, A0A0E0M0E4, A0A0E0MAC8, A0A0E0MGW1, A0A0E0MGW3, A0A0E0MMU5 -> Mixed, incl. CcmE, and Coenzyme F420 binding
A0A0E0JPN5, A0A0E0JUJ1, A0A0E0JYE8, A0A0E0K6N1, A0A0E0KIF7, A0A0E0KQF9, A0A0E0KRJ5, A0A0E0LJW3, A0A0E0M0E4, A0A0E0MAC8, A0A0E0MMU5 -> Mixed, incl. CcmE, and GPCR-chaperone
A0A0E0JYE8, A0A0E0KIF7, A0A0E0KQF9, A0A0E0M0E4, A0A0E0MAC8 -> CcmE, and Cwf19-like protein
A0A0E0KIP7, A0A0E0KRZ2, A0A0E0LIY5, A0A0E0LWX1, A0A0E0LXW6 -> Protein-L-isoaspartate(D-aspartate) O-methyltransferase, and Folic acid transport
A0A0E0JGP2, A0A0E0JQL2, A0A0E0JS42, A0A0E0JWS8, A0A0E0JZN7, A0A0E0JZP7, A0A0E0KM54, A0A0E0L123, A0A0E0L3L7, A0A0E0L4P3, A0A0E0L7J7, A0A0E0LB31, A0A0E0LBJ5, A0A0E0LNV3, A0A0E0LNW8, A0A0E0LSS5, A0A0E0LTI1, A0A0E0LUM2, A0A0E0M0W5, A0A0E0M616, A0A0E0M8U6, A0A0E0MAT2, A0A0E0MF95 -> Mixed, incl. Morc, S5 domain 2-like, and Rdx family
A0A0E0JQL2, A0A0E0JS42, A0A0E0JWS8, A0A0E0KM54, A0A0E0L123, A0A0E0L3L7, A0A0E0L4P3, A0A0E0L7J7, A0A0E0LB31, A0A0E0LNV3, A0A0E0LNW8, A0A0E0LSS5, A0A0E0LUM2, A0A0E0M0W5, A0A0E0MAT2 -> Mixed, incl. Rdx family, and Pyroglutamyl peptidase
A0A0E0JQL2, A0A0E0JS42, A0A0E0KM54, A0A0E0L123, A0A0E0L3L7, A0A0E0LB31 -> Rdx family, and Lipoic acid metabolism
A0A0E0L4P3, A0A0E0L7J7, A0A0E0LNV3, A0A0E0LNW8, A0A0E0M0W5 -> Pyroglutamyl peptidase, and Globin
A0A0E0JGP2, A0A0E0LBJ5, A0A0E0LTI1, A0A0E0M616, A0A0E0MF95 -> Morc, S5 domain 2-like, and Phospholipid homeostasis
A0A0E0KM85, A0A0E0LJ76, A0A0E0LKZ5, A0A0E0LKZ6, A0A0E0LLI0, A0A0E0M5S4, A0A0E0M5U9, A0A0E0MFY6, A0A0E0MFY7, A0A0E0ML00 -> Chalcone synthase activity
A0A0E0KM85, A0A0E0LLI0, A0A0E0M5U9, A0A0E0MFY7, A0A0E0ML00 -> Chalcone synthase activity, and Chalcone and stilbene synthases, C-terminal domain
A0A0E0JIB9, A0A0E0JIC0, A0A0E0JL67, A0A0E0JQC8, A0A0E0JT91, A0A0E0KAY2, A0A0E0KMZ5, A0A0E0KVZ4, A0A0E0LLZ4, A0A0E0LXB2, A0A0E0M112, A0A0E0M113, A0A0E0M114, A0A0E0M6K3, A0A0E0M9W5, A0A0E0MNA3, A0A0E0MNA4 -> Mixed, incl. Regulation of signaling receptor activity, and Pollen allergen/Uncharacterized protein Os
A0A0E0JIB9, A0A0E0JIC0, A0A0E0JT91, A0A0E0KMZ5, A0A0E0LLZ4, A0A0E0M112, A0A0E0M113, A0A0E0M114, A0A0E0M6K3, A0A0E0MNA3, A0A0E0MNA4 -> Regulation of signaling receptor activity, and Pollen allergen/Uncharacterized protein Os
A0A0E0JIC0, A0A0E0M112, A0A0E0M113, A0A0E0M114, A0A0E0M6K3, A0A0E0MNA4 -> Pollen allergen/Uncharacterized protein Os, and Regulation of signaling receptor activity
A0A0E0JE68, A0A0E0JE70, A0A0E0JG22, A0A0E0JHW1, A0A0E0JHW3, A0A0E0JHW5, A0A0E0JHX0, A0A0E0JI36, A0A0E0JM98, A0A0E0JTQ1, A0A0E0JXX2, A0A0E0K3A3, A0A0E0K3F8, A0A0E0K6D7, A0A0E0KH46, A0A0E0KI18, A0A0E0KLM9, A0A0E0KMG9, A0A0E0KMI2, A0A0E0KMK1, A0A0E0KMK6, P16-6, P16-9, A0A0E0KMM9, A0A0E0KN32, A0A0E0KS72, A0A0E0KTL3, A0A0E0KUC9, A0A0E0KXR4, A0A0E0KZ39, A0A0E0L6A1, A0A0E0LFC6, A0A0E0LHT6, A0A0E0LHT7, A0A0E0LYR4, A0A0E0M0T3, A0A0E0M421, A0A0E0M4H7, A0A0E0M5G2, A0A0E0M8C2, A0A0E0M9U4, A0A0E0MDD9, A0A0E0MDS9, A0A0E0MGM1, A0A0E0MGT4, A0A0E0MGT5, A0A0E0MGU4, A0A0E0MGW4, A0A0E0MH61, A0A0E0MHK0, A0A0E0MHR6, A0A0E0MLZ9, A0A0E0MN51, A0A0E0MPF6, Ba0034K08.5 -> Photosystem I assembly, and Protein of unknown function (DUF295)
A0A0E0JE70, A0A0E0JG22, A0A0E0JHW1, A0A0E0JHW3, A0A0E0JHW5, A0A0E0JI36, A0A0E0JM98, A0A0E0JXX2, A0A0E0K3A3, A0A0E0K3F8, A0A0E0K6D7, A0A0E0KH46, A0A0E0KI18, A0A0E0KMG9, A0A0E0KMI2, P16-6, P16-9, A0A0E0KN32, A0A0E0KS72, A0A0E0KTL3, A0A0E0KUC9, A0A0E0KXR4, A0A0E0KZ39, A0A0E0LFC6, A0A0E0LHT6, A0A0E0LHT7, A0A0E0M8C2, A0A0E0M9U4, A0A0E0MGT4, A0A0E0MGT5, A0A0E0MGU4, A0A0E0MGW4, A0A0E0MH61, A0A0E0MHK0, A0A0E0MHR6, A0A0E0MLZ9, A0A0E0MPF6 -> Mixed, incl. Photosystem I assembly, and Protein of unknown function (DUF295)
A0A0E0JL67, A0A0E0JQC8, A0A0E0KAY2, A0A0E0LXB2, A0A0E0M9W5 -> Mixed, incl. Membrane fusion protein Use1, and HEAT, type 2
A0A0E0JG22, A0A0E0JHW1, A0A0E0JHW3, A0A0E0JHW5, A0A0E0JM98, A0A0E0K3A3, A0A0E0KI18, A0A0E0KN32, A0A0E0KS72, A0A0E0KTL3, A0A0E0KXR4, A0A0E0KZ39, A0A0E0LHT6, A0A0E0LHT7, A0A0E0M9U4, A0A0E0MGU4, A0A0E0MGW4, A0A0E0MH61, A0A0E0MHR6 -> Protein of unknown function (DUF295), and Photosystem I assembly
A0A0E0JG05, A0A0E0JHN4, A0A0E0JPU4, A0A0E0JRY2, A0A0E0JXA6, A0A0E0JYP7, A0A0E0K0P6, A0A0E0K330, A0A0E0K332, A0A0E0K4G6, A0A0E0KEI6, A0A0E0KFG2, A0A0E0KIY3, A0A0E0KL20, A0A0E0KQC7, A0A0E0KR80, A0A0E0L1H4, A0A0E0L2N3, A0A0E0L499, A0A0E0L4A0, A0A0E0L4C1, A0A0E0L4M4, A0A0E0LE44, A0A0E0LFZ1, A0A0E0LKB9, A0A0E0LLB8, A0A0E0LR54, A0A0E0M2N1, A0A0E0M4T7, A0A0E0MAT7, A0A0E0MAV5, A0A0E0MCU1, A0A0E0MHV3, A0A0E0MNG0 -> Mixed, incl. Peptidase C14, caspase domain, and tRNA 3-trailer cleavage, endonucleolytic
A0A0E0JG05, A0A0E0JPU4, A0A0E0JRY2, A0A0E0JXA6, A0A0E0KEI6, A0A0E0KIY3, A0A0E0KR80, A0A0E0L2N3, A0A0E0L499, A0A0E0L4A0, A0A0E0L4C1, A0A0E0LE44, A0A0E0LKB9, A0A0E0LLB8, A0A0E0M2N1, A0A0E0M4T7, A0A0E0MAT7, A0A0E0MAV5, A0A0E0MCU1 -> Mixed, incl. Peptidase C14, caspase domain, and tRNA 3-trailer cleavage, endonucleolytic
A0A0E0JG22, A0A0E0JHW1, A0A0E0JHW3, A0A0E0JHW5, A0A0E0K3A3, A0A0E0KI18, A0A0E0KN32, A0A0E0KS72, A0A0E0KXR4, A0A0E0KZ39, A0A0E0LHT6, A0A0E0M9U4, A0A0E0MH61, A0A0E0MHR6 -> Mixed, incl. Photosystem I assembly, and Protein of unknown function DUF674
A0A0E0JG05, A0A0E0JRY2, A0A0E0JXA6, A0A0E0KIY3, A0A0E0KR80, A0A0E0L2N3, A0A0E0LKB9, A0A0E0M2N1, A0A0E0MAT7, A0A0E0MAV5 -> Mixed, incl. tRNA 3-trailer cleavage, endonucleolytic, and DNA catabolic process, endonucleolytic
A0A0E0JG05, A0A0E0JXA6, A0A0E0LKB9, A0A0E0M2N1, A0A0E0MAT7 -> tRNA 3-trailer cleavage, endonucleolytic, and DNA catabolic process, endonucleolytic
A0A0E0JPU4, A0A0E0KEI6, A0A0E0L4A0, A0A0E0L4C1, A0A0E0LE44, A0A0E0LLB8, A0A0E0MCU1 -> Mixed, incl. Peptidase C14, caspase domain, and Heat shock protein 21-like
A0A0E0JHW3, A0A0E0KI18, A0A0E0KS72, A0A0E0LHT6, A0A0E0M9U4 -> Protein of unknown function (DUF295), and Photosystem I assembly
A0A0E0JHN4, A0A0E0JYP7, A0A0E0K330, A0A0E0K332, A0A0E0KFG2, A0A0E0KL20, A0A0E0L1H4, A0A0E0LR54, A0A0E0MHV3, A0A0E0MNG0 -> Galactolipase activity, and Lipase 3 N-terminal region
A0A0E0JYP7, A0A0E0K330, A0A0E0K332, A0A0E0LR54, A0A0E0MHV3 -> Galactolipase activity, and Lipase 3 N-terminal region
A0A0E0JKQ8, A0A0E0JR69, A0A0E0JST8, A0A0E0KAV2, A0A0E0KCY0, A0A0E0KHV0, A0A0E0KKS2, A0A0E0KMW5, A0A0E0KMW6, A0A0E0KMW9, A0A0E0KSM4, A0A0E0KSQ1, A0A0E0L367, A0A0E0L500, A0A0E0L9U5, A0A0E0LB24, A0A0E0LB53, A0A0E0LDC0, A0A0E0LW70, A0A0E0LXK4, A0A0E0MA28, A0A0E0MCS0, A0A0E0MJY1 -> Mixed, incl. RF2-like transcription factor, bZIP domain, and Protein SODIUM POTASSIUM ROOT DEFECTIVE 1-3/ATX1
